Pathway: Benzoate degradation - Thermoanaerobacter wiegelii
KEGG pathway twi00362
Organism: Thermoanaerobacter wiegelii (Prokaryotes > Bacteria > Clostridia > Thermoanaerobacter)
Projected from a reference pathway through KEGG orthologs, so not all of it need apply to this organism.
Class: Metabolism > Xenobiotics biodegradation and metabolism

Reactions:
* 2-Hydroxymuconate <=> gamma-Oxalocrotonate (R03966, EC 5.3.2.6). Catalysed by 4-oxalocrotonate tautomerase: Thewi_0120.
* (S)-3-Hydroxybutanoyl-CoA => Acetoacetyl-CoA. (S)-3-Hydroxybutanoyl-CoA + NADP+ <=> Acetoacetyl-CoA + NADPH + H+ (R01976, EC 1.1.1.157). Catalysed by 3-hydroxybutyryl-CoA dehydrogenase: Thewi_0620.
* Acetoacetyl-CoA => Acetyl-CoA. 2 Acetyl-CoA <=> CoA + Acetoacetyl-CoA (R00238, EC 2.3.1.9). Catalysed by acetyl-CoA C-acetyltransferase: Thewi_0622.
* Glutaconyl-1-CoA => Crotonoyl-CoA. Glutaconyl-1-CoA <=> Crotonoyl-CoA + CO2 (R03028, EC 1.3.8.6, 7.2.4.5). Catalysed by carboxybiotin decarboxylase: Thewi_0248, Thewi_1760; glutaconyl-CoA/methylmalonyl-CoA decarboxylase subunit gamma: Thewi_2324; glutaconyl-CoA/methylmalonyl-CoA decarboxylase subunit delta: Thewi_2325.
